Non-phosphorylated Entner-Doudoroff pathway in Syntrophotalea carbinolica DSM 2380

Genome GCF_000012885.1 (Thermodesulfobacteriota); 4 of 11 orthologous groups present.

- Gdh, Glucose 1-dehydrogenase (COG1063; EC 1.1.1.47): PCAR_RS02320 (WP_011340005.1, 355 aa), PCAR_RS11945 (WP_011341932.1, 327 aa)
  (1) D-glucose + NADP(+) = D-glucono-1,5-lactone + NADPH + H(+). (2) D-glucose + NAD(+) = D-glucono-1,5-lactone + NADH + H(+)
- CutA, Glyceraldehyde dehydrogenase large chain (COG1529; EC 1.2.99.8): PCAR_RS01735 (WP_011339886.1, 951 aa)
  D-glyceraldehyde + A + H2O = (R)-glycerate + AH2 + H(+)
- CutC, Glyceraldehyde dehydrogenase small chain (COG2080; EC 1.2.99.8): PCAR_RS01735 (WP_011339886.1, 951 aa)
  D-glyceraldehyde + A + H2O = (R)-glycerate + AH2 + H(+)
- GarK, Glycerate 2-kinase (COG1929; EC 2.7.1.165): PCAR_RS06965 (WP_011340949.1, 373 aa)
  (R)-glycerate + ATP = (2R)-2-phosphoglycerate + ADP + H(+)
Not found in this genome: Gld (COG2303), Gnl (COG3386), GntK (COG3265), GntF (COG1070), Gad (COG4948), CutB (COG1319), GckA (COG2379)
